A KEGG organism pathway
Organism: Mycobacteroides stephanolepidis (Prokaryotes > Bacteria > Actinomycetota > Mycobacteroides)
Derived from the reference map by orthology, which does not show that the pathway is active here.

Reactions
- 3-Hydroxyanthranilate => Cinnavalininate. 2 3-Hydroxyanthranilate + 4 Oxygen <=> Cinnavalininate + 2 Superoxide + 2 Hydrogen peroxide + 2 H+ (R02670, EC 1.11.1.21, 1.11.1.6). Catalysed by catalase: MSTE_00310, MSTE_01767; catalase-peroxidase: katG (MSTE_02410).
- Indole-3-acetaldehyde => Indole-3-acetate. Indole-3-acetaldehyde + NAD+ + H2O <=> Indole-3-acetate + NADH + H+ (R02678, EC 1.2.1.3). Catalysed by aldehyde dehydrogenase (NAD+): MSTE_01184, MSTE_04657, MSTE_04777.
- (Indol-3-yl)acetamide => Indole-3-acetate. (Indol-3-yl)acetamide + H2O <=> Indole-3-acetate + Ammonia (R03096, EC 3.5.1.4). Catalysed by amidase: MSTE_00681, amiB2 (MSTE_01372), MSTE_01674, MSTE_02121.
- 3-Hydroxykynurenamine => 4,8-Dihydroxyquinoline. 3-Hydroxykynurenamine + Oxygen <=> 4,8-Dihydroxyquinoline + Ammonia + Hydrogen peroxide (R04907, EC 1.4.3.4). Catalysed by monoamine oxidase: MSTE_00300, MSTE_02475, MSTE_03859.
- 2-Oxoadipate => Glutaryl-CoA. 2-Oxoadipate + CoA + NAD+ <=> Glutaryl-CoA + CO2 + NADH + H+ (R01933, EC 1.2.1.-). Catalysed by dihydrolipoyl dehydrogenase: MSTE_04304.
- Glutaryl-CoA => Crotonoyl-CoA. Glutaryl-CoA + Electron-transferring flavoprotein <=> Crotonoyl-CoA + Reduced electron-transferring flavoprotein + CO2 (R02488, EC 1.3.8.6). Catalysed by glutaryl-CoA dehydrogenase: MSTE_04782.
- Crotonoyl-CoA => (S)-3-Hydroxybutanoyl-CoA. (S)-3-Hydroxybutanoyl-CoA <=> Crotonoyl-CoA + H2O (R03026, EC 4.2.1.17). Catalysed by enoyl-CoA hydratase: MSTE_01153, MSTE_02678, MSTE_03362; 3-hydroxyacyl-CoA dehydrogenase / enoyl-CoA hydratase / 3-hydroxybutyryl-CoA epimerase: MSTE_00783.
- (S)-3-Hydroxybutanoyl-CoA => Acetoacetyl-CoA. (S)-3-Hydroxybutanoyl-CoA + NAD+ <=> Acetoacetyl-CoA + NADH + H+ (R01975, EC 1.1.1.35). Catalysed by 3-hydroxyacyl-CoA dehydrogenase / enoyl-CoA hydratase / 3-hydroxybutyryl-CoA epimerase: MSTE_00783.
- Acetoacetyl-CoA => Acetyl-CoA. 2 Acetyl-CoA <=> CoA + Acetoacetyl-CoA (R00238, EC 2.3.1.9). Catalysed by acetyl-CoA C-acetyltransferase: MSTE_00768, MSTE_00782, MSTE_01160, MSTE_01439, MSTE_03168, MSTE_03976, MSTE_04344, MSTE_04618.
- 5-Hydroxykynurenamine => 4,6-Dihydroxyquinoline. 5-Hydroxykynurenamine + H2O + Oxygen <=> 4,6-Dihydroxyquinoline + Ammonia + Hydrogen peroxide + H2O (R04908, EC 1.4.3.4). Catalysed by monoamine oxidase: MSTE_00300, MSTE_02475, MSTE_03859.
- Serotonin => 5-Hydroxyindoleacetaldehyde. Serotonin + H2O + Oxygen <=> 5-Hydroxyindoleacetaldehyde + Ammonia + Hydrogen peroxide (R02908, EC 1.4.3.4). Catalysed by monoamine oxidase: MSTE_00300, MSTE_02475, MSTE_03859.
- 5-Hydroxyindoleacetaldehyde => 5-Hydroxyindoleacetate. 5-Hydroxyindoleacetaldehyde + NAD+ + H2O <=> 5-Hydroxyindoleacetate + H+ + NADH (R04903, EC 1.2.1.3). Catalysed by aldehyde dehydrogenase (NAD+): MSTE_01184, MSTE_04657, MSTE_04777.
- Melatonin => 6-Hydroxymelatonin. Melatonin + [Reduced NADPH---hemoprotein reductase] + Oxygen <=> 6-Hydroxymelatonin + [Oxidized NADPH---hemoprotein reductase] + H2O (R03629, EC 1.14.14.1). Catalysed by cytochrome P450 / NADPH-cytochrome P450 reductase: MSTE_04573.
- Tryptamine => Indole-3-acetaldehyde. Tryptamine + H2O + Oxygen <=> Indole-3-acetaldehyde + Ammonia + Hydrogen peroxide (R02173, EC 1.4.3.4). Catalysed by monoamine oxidase: MSTE_00300, MSTE_02475, MSTE_03859.

The pathway described above: Tryptophan metabolism - Mycobacteroides stephanolepidis
KEGG pathway mste00380
Class: Metabolism > Amino acid metabolism
